# Amino sugar and nucleotide sugar metabolism - Novibacillus thermophilus
KEGG pathway ntr00520
Organism: Novibacillus thermophilus (Prokaryotes > Bacteria > Bacilli > Novibacillus)
Projected from a reference pathway through KEGG orthologs, so not all of it need apply to this organism.
Class: Metabolism > Carbohydrate metabolism

[UDP-MurNAc biosynthesis, Fru-6P => UDP-MurNAc (module M00995, complete in this genome)]
1. D-Fructose 6-phosphate => D-Glucosamine 6-phosphate. L-Glutamine + D-Fructose 6-phosphate <=> L-Glutamate + D-Glucosamine 6-phosphate (R00768, EC 2.6.1.16). Catalysed by glutamine---fructose-6-phosphate transaminase (isomerizing): B0W44_01175.
2. D-Glucosamine 6-phosphate <=> alpha-D-Glucosamine 1-phosphate. alpha-D-Glucosamine 1-phosphate <=> D-Glucosamine 6-phosphate (R02060, EC 5.4.2.10). Catalysed by phosphoglucosamine mutase: B0W44_01170.
3. alpha-D-Glucosamine 1-phosphate => N-Acetyl-alpha-D-glucosamine 1-phosphate. Acetyl-CoA + alpha-D-Glucosamine 1-phosphate <=> CoA + N-Acetyl-alpha-D-glucosamine 1-phosphate (R05332, EC 2.3.1.157). Catalysed by bifunctional UDP-N-acetylglucosamine pyrophosphorylase / glucosamine-1-phosphate N-acetyltransferase: B0W44_00265.
4. N-Acetyl-alpha-D-glucosamine 1-phosphate => UDP-N-acetyl-alpha-D-glucosamine. UTP + N-Acetyl-alpha-D-glucosamine 1-phosphate <=> Diphosphate + UDP-N-acetyl-alpha-D-glucosamine (R00416, EC 2.7.7.23). Catalysed by bifunctional UDP-N-acetylglucosamine pyrophosphorylase / glucosamine-1-phosphate N-acetyltransferase: B0W44_00265.
5. UDP-N-acetyl-alpha-D-glucosamine => UDP-N-acetyl-3-(1-carboxyvinyl)-D-glucosamine. Phosphoenolpyruvate + UDP-N-acetyl-alpha-D-glucosamine <=> UDP-N-acetyl-3-(1-carboxyvinyl)-D-glucosamine + Orthophosphate (R00660, EC 2.5.1.7). Catalysed by UDP-N-acetylglucosamine 1-carboxyvinyltransferase: B0W44_17135, B0W44_16925.
6. UDP-N-acetyl-3-(1-carboxyvinyl)-D-glucosamine => UDP-N-acetylmuramate. UDP-N-acetylmuramate + NAD+ <=> UDP-N-acetyl-3-(1-carboxyvinyl)-D-glucosamine + NADH + H+ (R03191, EC 1.3.1.98). Catalysed by UDP-N-acetylmuramate dehydrogenase: B0W44_06690. Alternatively: UDP-N-acetylmuramate + NADP+ <=> UDP-N-acetyl-3-(1-carboxyvinyl)-D-glucosamine + NADPH + H+ (R03192, EC 1.3.1.98). Catalysed by UDP-N-acetylmuramate dehydrogenase: B0W44_06690.

[UDP-Gal biosynthesis, Gal => UDP-Gal (module M00554, complete in this genome)]
1. alpha-D-Galactose => alpha-D-Galactose 1-phosphate. ATP + alpha-D-Galactose <=> ADP + alpha-D-Galactose 1-phosphate (R01092, EC 2.7.1.6). Catalysed by galactokinase: B0W44_02840.
2. alpha-D-Galactose 1-phosphate <=> UDP-alpha-D-galactose. UDP-glucose + alpha-D-Galactose 1-phosphate <=> D-Glucose 1-phosphate + UDP-alpha-D-galactose (R00955, EC 2.7.7.12). Catalysed by UDPglucose--hexose-1-phosphate uridylyltransferase: B0W44_02835.

[UDP-Glc biosynthesis, Glc => UDP-Glc (module M00549, partly present)]
1. alpha-D-Glucose => alpha-D-Glucose 6-phosphate. ATP + alpha-D-Glucose <=> ADP + alpha-D-Glucose 6-phosphate (R01786, EC 2.7.1.2). Catalysed by glucokinase: B0W44_02115.
2. alpha-D-Glucose 6-phosphate <=> D-Glucose 1-phosphate. D-Glucose 1-phosphate <=> alpha-D-Glucose 6-phosphate (R00959, EC 5.4.2.2). Catalysed by phosphoglucomutase: B0W44_16640.
3. D-Glucose 1-phosphate <=> UDP-glucose. Reaction R00289. No gene is listed for this step.

[Further reactions]
- UDP-glucose => UDP-glucuronate. UDP-glucose + H2O + 2 NAD+ <=> UDP-glucuronate + 2 NADH + 2 H+ (R00286, EC 1.1.1.22). Catalysed by UDPglucose 6-dehydrogenase: B0W44_16490.
- D-Fructose 6-phosphate <=> D-Mannose 6-phosphate. D-Mannose 6-phosphate <=> D-Fructose 6-phosphate (R00772, EC 5.3.1.8). Catalysed by mannose-6-phosphate isomerase: B0W44_02860.
- UDP-glucose <=> UDP-alpha-D-galactose (R00291, EC 5.1.3.2). Catalysed by UDP-glucose 4-epimerase: B0W44_01635, B0W44_02845, B0W44_14485.
- D-Glucosamine 6-phosphate => D-Fructose 6-phosphate. D-Glucosamine 6-phosphate + H2O <=> D-Fructose 6-phosphate + Ammonia (R00765, EC 3.5.99.6). Catalysed by glucosamine-6-phosphate deaminase: B0W44_11365.
- UDP-N-acetyl-alpha-D-glucosamine <=> UDP-N-acetyl-D-mannosamine (R00420, EC 5.1.3.14). Catalysed by UDP-N-acetylglucosamine 2-epimerase (non-hydrolysing): B0W44_16850.
- N-Acetyl-D-glucosamine 6-phosphate => D-Glucosamine 6-phosphate. N-Acetyl-D-glucosamine 6-phosphate + H2O <=> D-Glucosamine 6-phosphate + Acetate (R02059, EC 3.5.1.25). Catalysed by N-acetylglucosamine-6-phosphate deacetylase: B0W44_10055.
- N-Acetyl-D-glucosamine => N-Acetyl-D-glucosamine 6-phosphate. Protein N(pi)-phospho-L-histidine + N-Acetyl-D-glucosamine <=> Protein histidine + N-Acetyl-D-glucosamine 6-phosphate (R05199, EC 2.7.1.193). Catalysed by sugar PTS system EIIA component: B0W44_10310; N-acetylglucosamine PTS system EIICBA or EIICB component: B0W44_10320.
- Chitobiose => N-Acetyl-D-glucosamine. Chitobiose + H2O <=> 2 N-Acetyl-D-glucosamine (R00022, EC 3.2.1.52). Catalysed by beta-N-acetylhexosaminidase: B0W44_11810, B0W44_11860.
- N-Acetylmuramic acid 6-phosphate <=> N-Acetyl-D-glucosamine 6-phosphate. (R)-Lactate + N-Acetyl-D-glucosamine 6-phosphate <=> N-Acetylmuramic acid 6-phosphate + H2O (R08555, EC 4.2.1.126). Catalysed by N-acetylmuramic acid 6-phosphate etherase: B0W44_11855.
- N-Acetylmuramate => N-Acetylmuramic acid 6-phosphate. N-Acetylmuramate + Protein N(pi)-phospho-L-histidine <=> N-Acetylmuramic acid 6-phosphate + Protein histidine (R08559, EC 2.7.1.192). Catalysed by sugar PTS system EIIA component: B0W44_10310.
- alpha-D-Glucose 6-phosphate <=> beta-D-Fructose 6-phosphate (R02740, EC 5.3.1.9). Catalysed by glucose-6-phosphate isomerase, archaeal: B0W44_16715.
- alpha-D-Glucose 6-phosphate <=> D-Fructose 6-phosphate (R13199, EC 5.3.1.9). Catalysed by glucose-6-phosphate isomerase, archaeal: B0W44_16715.
- 1,4-beta-D-Xylan => D-Xylose. D-Xylose + 1,4-beta-D-Xylan <=> 1,4-beta-D-Xylan + H2O (R01433, EC 3.2.1.37). Catalysed by xylan 1,4-beta-xylosidase: B0W44_09820, B0W44_09850.
- Arabinan => L-Arabinose. Arabinan + H2O <=> Arabinan + L-Arabinose (R01762, EC 3.2.1.55). Catalysed by alpha-L-arabinofuranosidase: B0W44_02000, B0W44_02060.
- D-Glucose => alpha-D-Glucose 6-phosphate. Protein N(pi)-phospho-L-histidine + D-Glucose <=> Protein histidine + alpha-D-Glucose 6-phosphate (R02738, EC 2.7.1.199). Catalysed by sugar PTS system EIIA component: B0W44_10310.

[Other genes on the map]
- B0W44_14480: UDP-N-acetyl-D-glucosamine dehydrogenase [K13015; EC 1.1.1.136]
- B0W44_16505: UDP-N-acetyl-D-glucosamine dehydrogenase [K13015; EC 1.1.1.136]
- B0W44_04610: oxidoreductase [K13020; EC 1.1.1.335]
- B0W44_04595: spore coat protein [K13010; EC 2.6.1.102]

[Compounds on the reference map, across all species]
UDP-glucose; D-Glucose; UDP-N-acetyl-alpha-D-glucosamine; UDP-alpha-D-galactose; D-Fructose 6-phosphate; D-Fructose; GDP-mannose; D-Glucose 1-phosphate; CMP-N-acetylneuraminate; N-Acetyl-D-glucosamine; D-Mannose; UDP-glucuronate; D-Xylose; UDP-D-xylose; D-Glucuronate; UDP-N-acetyl-D-galactosamine; D-Arabinose; L-Arabinose; alpha-D-Glucose; N-Acetylneuraminate; D-Mannose 6-phosphate; GDP-L-fucose; D-Glucosamine; D-Galacturonate; D-Glucosamine 6-phosphate; N-Acetyl-D-glucosamine 6-phosphate; GDP-glucose; alpha-D-Galactose 1-phosphate; Chitin; ADP-glucose; CDP-glucose; UDP-D-galacturonate; D-Mannose 1-phosphate; N-Acetyl-D-mannosamine; alpha-D-Glucose 6-phosphate; Pectin; Chitosan; UDP-L-arabinose; GDP-D-mannuronate; alpha-D-Galactose; Ferricytochrome b5; Ferrocytochrome b5; L-Fucose; UDP-N-acetylmuramate; N-Acetyl-D-galactosamine; UDP-N-acetyl-D-mannosamine; CDP-4-dehydro-6-deoxy-D-glucose; GDP-4-dehydro-6-deoxy-D-mannose; UDP-apiose; Chitobiose; CDP-abequose; UDP-L-rhamnose; GDP-L-galactose; 1,4-beta-D-Xylan; Arabinan; N-Acetylmuramate; GDP-6-deoxy-D-talose; L-Fucose 1-phosphate; GDP-6-deoxy-D-mannose; N-Glycoloyl-neuraminate; CDP-3,6-dideoxy-D-glucose; CDP-3,6-dideoxy-D-mannose; CMP-N-glycoloylneuraminate; UDP-alpha-D-galactofuranose; beta-L-Arabinose 1-phosphate; 1-Phospho-alpha-D-galacturonate; UDP-4-dehydro-6-deoxy-D-glucose; N-Acetyl-D-mannosamine 6-phosphate; CDP-4-dehydro-3,6-dideoxy-D-glucose; N-Acetyl-alpha-D-glucosamine 1-phosphate; UDP-N-acetyl-2-amino-2-deoxy-D-glucuronate; UDP-2-acetamido-4-dehydro-2,6-dideoxyglucose; UDP-2-acetamido-4-amino-2,4,6-trideoxy-alpha-D-glucose; UDP-N-acetyl-3-(1-carboxyvinyl)-D-glucosamine; D-Glucuronate 1-phosphate; D-Glucosaminide; alpha-D-Glucosamine 1-phosphate; UDP-N-acetyl-D-mannosaminouronate; N-Acetylneuraminate 9-phosphate; D-Galactosamine 6-phosphate; UDP-6-sulfoquinovose; UDP-N-acetyl-D-galactosaminuronic acid; GDP-L-gulose; UDP-L-Ara4N; UDP-L-Ara4FN; UDP-L-Ara4O; Undecaprenyl phosphate alpha-L-Ara4FN; Undecaprenyl phosphate alpha-L-Ara4N; alpha-D-Arabinopyranose 1-phosphate; N-Acetylmuramic acid 6-phosphate; GDP-D-arabinopyranose; CDP-4-dehydro-3,6-dideoxy-D-glucose epimer; CDP-ascarylose; UDP-4-keto-rhamnose; N-Acetyl-alpha-D-galactosamine 1-phosphate; UDP-L-arabinofuranose; UDP-2,3-diacetamido-2,3-dideoxy-alpha-D-glucuronate; UDP-2,3-diacetamido-2,3-dideoxy-alpha-D-mannuronate; 1,6-Anhydro-N-acetyl-beta-muramate; UDP-2-acetamido-2,6-dideoxy-beta-L-arabino-hexos-4-ulose; UDP-4-amino-4,6-dideoxy-N-acetyl-beta-L-altrosamine; UDP-2,4-bis(acetamido)-2,4,6-trideoxy-beta-L-altropyranose; 2,4-Bis(acetamido)-2,4,6-trideoxy-beta-L-altropyranose; Pseudaminic acid; CMP-pseudaminic acid; UDP-N,N'-diacetylbacillosamine; UDP-2-acetamido-3-amino-2,3-dideoxy-alpha-D-glucuronate; UDP-2-acetamido-2-deoxy-alpha-D-ribo-hex-3-uluronate; N,N'-Diacetyllegionaminate; CMP-N,N'-diacetyllegionaminate; 2,4-Diacetamido-2,4,6-trideoxy-D-mannopyranose; GDP-4-amino-4,6-dideoxy-alpha-D-mannose; GDP-4-acetamido-4,6-dideoxy-alpha-D-mannose; 3-Deoxy-D-glycero-D-galacto-non-2-ulopyranosonate; N-Acetylmuramic acid alpha-1-phosphate; 3-Deoxy-D-glycero-D-galacto-non-2-ulopyranosonate 9-phosphate; CMP-3-deoxy-D-glycero-D-galacto-non-2-ulopyranosonate; alpha-D-Galactosamine 1-phosphate

[Modules complete in this genome]
- UDP-Gal biosynthesis, Gal => UDP-Gal (M00554)
- UDP-GlcNAc biosynthesis, prokaryotes, Fru-6P => UDP-GlcNAc (M00909)
- UDP-MurNAc biosynthesis, Fru-6P => UDP-MurNAc (M00995)

[Related pathways]
- Glycolysis / Gluconeogenesis; Pentose and glucuronate interconversions; Fructose and mannose metabolism; Galactose metabolism; Ascorbate and aldarate metabolism; Starch and sucrose metabolism; Polyketide sugar unit biosynthesis; Acarbose and validamycin biosynthesis; Peptidoglycan biosynthesis
